TRNA-queuosine biosynthesis in Spirosoma agri

Class: tRNA modification. Proteins placed by automatic annotation (unreviewed entries).

Member: tRNA-guanosine(34) preQ1 transglycosylase (EC 2.4.2.29). Genes: tgt (GK091_22100, A0A6M0IMR7)
  7-aminomethyl-7-carbaguanine + guanosine(34) in tRNA = 7-aminomethyl-7-carbaguanosine(34) in tRNA + guanine [RHEA:24104]
Member: S-adenosylmethionine:tRNA ribosyltransferase-isomerase (EC 2.4.99.17). Genes: queA (GK091_06810, A0A6M0IEF4), queA (GK091_24075, A0A6M0INS1)
  7-aminomethyl-7-carbaguanosine(34) in tRNA + S-adenosyl-L-methionine = epoxyqueuosine(34) in tRNA + adenine + L-methionine + 2 H(+) [RHEA:32155]
Member: epoxyqueuosine reductase (EC 1.17.99.6). Genes: queG (GK091_14835, A0A6M0IKK9)
  epoxyqueuosine(34) in tRNA + AH2 = queuosine(34) in tRNA + A + H2O [RHEA:32159]
